Pathway: Carbon fixation in photosynthetic organisms - Alloalcanivorax venustensis
KEGG pathway avj00710
Organism: Alloalcanivorax venustensis (Prokaryotes > Bacteria > other Gammaproteobacteria > Alloalcanivorax)
Derived from the reference map by orthology, which does not show that the pathway is active here.
Only part of this genome's gene assignments is listed here.
Class: Metabolism > Energy metabolism

[Reactions]
  D-Ribose 5-phosphate <=> D-Ribulose 5-phosphate (R01056, EC 5.3.1.6). Catalysed by ribose 5-phosphate isomerase A: rpiA (ACMG4O_02020).
